A KEGG organism pathway
Organism: Paraburkholderia aromaticivorans (Prokaryotes > Bacteria > Betaproteobacteria > Paraburkholderia)
The steps and any description are KEGG's general ones. This genome's genes are matched to them by orthology.

Genes:
- CJU94_15520: amino acid decarboxylase [K01581; EC 4.1.1.17]
- petA (CJU94_07215): ubiquinol-cytochrome c reductase iron-sulfur subunit [K00411; EC 7.1.1.8]

The pathway described above: Efferocytosis - Paraburkholderia aromaticivorans
KEGG pathway parb04148
Class: Cellular Processes > Transport and catabolism
